D-alanine biosynthesis in Halopseudomonas bauzanensis

Class: Amino-acid biosynthesis. Proteins placed by automatic annotation (unreviewed entries).

Sub-pathway: D-alanine from L-alanine
Step 1 of 1: alanine racemase (EC 5.1.1.1). Genes: SAMN04487855_1625 (A0A031MDF5), SAMN04487855_3324 (A0A1I4Q7V2)
  L-alanine = D-alanine [RHEA:20249]
